Organism: Rufibacter latericius. Proteins placed by automatic annotation (unreviewed entries).

Sub-pathway: D-fructose 6-phosphate from N-acetylneuraminate
Step 5 of 5: glucosamine-6-phosphate deaminase (EC 3.5.99.6). Genes: nagB (EFB08_14585, A0A3M9MKH8)
  alpha-D-glucosamine 6-phosphate + H2O = beta-D-fructose 6-phosphate + NH4(+) [RHEA:12172]

Pathway: N-acetylneuraminate degradation (amino-sugar metabolism) in Rufibacter latericius.
